Organism: Medicago truncatula
Source: MapMan bin assignment (PLAZA 5.0)

Genes assigned to this bin (2):
- Medtr4g010050
- Medtr2g104050

MapMan bin: Protein translocation > endoplasmic reticulum > co-translational insertion system > SRP (signal recognition particle) complex > component SRP54
Identifier: 23.3.1.1.5
Parent bin: Protein translocation > endoplasmic reticulum > co-translational insertion system > SRP (signal recognition particle) complex
